1,4-dihydroxy-2-naphthoate biosynthesis in Ferrimicrobium acidiphilum DSM 19497

Class: Quinol/quinone metabolism. Proteins placed by automatic annotation (unreviewed entries).

Sub-pathway: 1,4-dihydroxy-2-naphthoate from chorismate
Step 2 of 7: 2-succinyl-5-enolpyruvyl-6-hydroxy-3-cyclohexene-1-carboxylic-acid synthase (EC 2.2.1.9). Genes: menD (FEAC_24400, A0A0D8FS97)
  isochorismate + 2-oxoglutarate + H(+) = 5-enolpyruvoyl-6-hydroxy-2-succinyl-cyclohex-3-ene-1-carboxylate + CO2 [RHEA:25593]
Step 6 of 7: 1,4-dihydroxy-2-naphthoyl-CoA synthase (EC 4.1.3.36). Genes: menB1 (FEAC_24430, A0A0D8FU93)
  2-succinylbenzoyl-CoA + H(+) = 1,4-dihydroxy-2-naphthoyl-CoA + H2O [RHEA:26562]

Not placed at a step:
Other members. Genes: menC (FEAC_08330, A0A0D8FWR5)
